Migut.K01260 targets
Mimulus guttatus, PlantRegMap

Method: promoter scan with the factor's binding motif, no further support

Genes with the motif in their promoter (1138):
Migut.A00002, Migut.A00093, Migut.A00107, Migut.A00127, Migut.A00142, Migut.A00168, Migut.A00181, Migut.A00214, Migut.A00278, Migut.A00310, Migut.A00313, Migut.A00348, Migut.A00356, Migut.A00374, Migut.A00394, Migut.A00406, Migut.A00455, Migut.A00480, Migut.A00513, Migut.A00576, Migut.A00636, Migut.A00643, Migut.A00645, Migut.A00684, Migut.A00706,
Migut.A00723, Migut.A00742, Migut.A00818, Migut.A00866, Migut.A00882, Migut.A00894, Migut.A00946, Migut.A00961, Migut.A01025, Migut.A01058, Migut.A01104, Migut.A01148, Migut.A01159, Migut.A01173, Migut.A01181, Migut.A01206, Migut.A01244, Migut.B00003, Migut.B00004, Migut.B00015, Migut.B00077, Migut.B00093, Migut.B00157, Migut.B00171, Migut.B00194,
Migut.B00197, Migut.B00202, Migut.B00213, Migut.B00251, Migut.B00323, Migut.B00340, Migut.B00442, Migut.B00528, Migut.B00569, Migut.B00587, Migut.B00601, Migut.B00608, Migut.B00616, Migut.B00628, Migut.B00653, Migut.B00654, Migut.B00705, Migut.B00727, Migut.B00743, Migut.B00756, Migut.B00758, Migut.B00814, Migut.B00853, Migut.B00915, Migut.B00936,
Migut.B00951, Migut.B00961, Migut.B00969, Migut.B00974, Migut.B00982, Migut.B01026, Migut.B01113, Migut.B01134, Migut.B01143, Migut.B01145, Migut.B01165, Migut.B01174, Migut.B01245, Migut.B01272, Migut.B01294, Migut.B01306, Migut.B01312, Migut.B01323, Migut.B01367, Migut.B01404, Migut.B01439, Migut.B01448, Migut.B01467, Migut.B01597, Migut.B01680,
Migut.B01681, Migut.B01760, Migut.B01793, Migut.B01815, Migut.B01816, Migut.B01824, Migut.B01827, Migut.B01839, Migut.B01877, Migut.B01882, Migut.B01893, Migut.B01901, Migut.B01909, Migut.B01915, Migut.C00034, Migut.C00074, Migut.C00130, Migut.C00131, Migut.C00140, Migut.C00189, Migut.C00231, Migut.C00264, Migut.C00357, Migut.C00365, Migut.C00414,
Migut.C00420, Migut.C00421, Migut.C00427, Migut.C00450, Migut.C00454, Migut.C00465, Migut.C00479, Migut.C00542, Migut.C00548, Migut.C00566, Migut.C00568, Migut.C00571, Migut.C00584, Migut.C00649, Migut.C00657, Migut.C00659, Migut.C00673, Migut.C00709, Migut.C00710, Migut.C00758, Migut.C00775, Migut.C00788, Migut.C00866, Migut.C00877, Migut.C00882,
Migut.C00885, Migut.C00939, Migut.C00983, Migut.C00994, Migut.C00995, Migut.C01017, Migut.C01071, Migut.C01076, Migut.C01084, Migut.C01102, Migut.C01105, Migut.C01115, Migut.C01128, Migut.C01129, Migut.C01201, Migut.C01253, Migut.C01260, Migut.C01317, Migut.C01321, Migut.C01412, Migut.D00046, Migut.D00078, Migut.D00098, Migut.D00113, Migut.D00119,
Migut.D00131, Migut.D00144, Migut.D00145, Migut.D00146, Migut.D00173, Migut.D00178, Migut.D00191, Migut.D00201, Migut.D00209, Migut.D00213, Migut.D00226, Migut.D00262, Migut.D00291, Migut.D00309, Migut.D00318, Migut.D00340, Migut.D00360, Migut.D00373, Migut.D00422, Migut.D00476, Migut.D00478, Migut.D00513, Migut.D00534, Migut.D00549, Migut.D00555,
Migut.D00559, Migut.D00564, Migut.D00578, Migut.D00608, Migut.D00610, Migut.D00671, Migut.D00672, Migut.D00704, Migut.D00705, Migut.D00757, Migut.D00758, Migut.D00848, Migut.D00872, Migut.D00901, Migut.D00910, Migut.D00954, Migut.D00961, Migut.D00983, Migut.D01021, Migut.D01044, Migut.D01055, Migut.D01056, Migut.D01067, Migut.D01080, Migut.D01105,
Migut.D01108, Migut.D01111, Migut.D01152, Migut.D01184, Migut.D01205, Migut.D01292, Migut.D01470, Migut.D01527, Migut.D01564, Migut.D01579, Migut.D01584, Migut.D01592, Migut.D01596, Migut.D01601, Migut.D01603, Migut.D01610, Migut.D01620, Migut.D01642, Migut.D01655, Migut.D01709, Migut.D01760, Migut.D01837, Migut.D01847, Migut.D01861, Migut.D01880,
Migut.D01891, Migut.D01955, Migut.D01968, Migut.D01997, Migut.D01998, Migut.D02094, Migut.D02210, Migut.D02214, Migut.D02219, Migut.D02261, Migut.D02266, Migut.D02411, Migut.D02414, Migut.D02458, Migut.D02468, Migut.D02551, Migut.D02581, Migut.E00034, Migut.E00053, Migut.E00057, Migut.E00063, Migut.E00074, Migut.E00157, Migut.E00170, Migut.E00235,
Migut.E00252, Migut.E00259, Migut.E00301, Migut.E00305, Migut.E00403, Migut.E00413, Migut.E00436, Migut.E00439, Migut.E00479, Migut.E00498, Migut.E00504, Migut.E00505, Migut.E00546, Migut.E00599, Migut.E00648, Migut.E00706, Migut.E00730, Migut.E00750, Migut.E00757, Migut.E00765, Migut.E00774, Migut.E00795, Migut.E00805, Migut.E00826, Migut.E00828,
Migut.E00832, Migut.E00834, Migut.E00836, Migut.E00849, Migut.E00909, Migut.E00919, Migut.E00968, Migut.E01003, Migut.E01012, Migut.E01025, Migut.E01028, Migut.E01069, Migut.E01095, Migut.E01103, Migut.E01104, Migut.E01109, Migut.E01121, Migut.E01124, Migut.E01128, Migut.E01160, Migut.E01162, Migut.E01173, Migut.E01239, Migut.E01340, Migut.E01348,
Migut.E01355, Migut.E01363, Migut.E01414, Migut.E01425, Migut.E01429, Migut.E01436, Migut.E01489, Migut.E01501, Migut.E01505, Migut.E01523, Migut.E01539, Migut.E01547, Migut.E01565, Migut.E01631, Migut.E01684, Migut.E01695, Migut.E01817, Migut.F00006, Migut.F00007, Migut.F00039, Migut.F00063, Migut.F00086, Migut.F00121, Migut.F00151, Migut.F00246,
Migut.F00253, Migut.F00277, Migut.F00278, Migut.F00326, Migut.F00335, Migut.F00356, Migut.F00357, Migut.F00394, Migut.F00428, Migut.F00433, Migut.F00443, Migut.F00466, Migut.F00485, Migut.F00561, Migut.F00584, Migut.F00627, Migut.F00661, Migut.F00692, Migut.F00705, Migut.F00742, Migut.F00759, Migut.F00776, Migut.F00797, Migut.F00801, Migut.F00812,
Migut.F00829, Migut.F00854, Migut.F00866, Migut.F00869, Migut.F00884, Migut.F00895, Migut.F00904, Migut.F00936, Migut.F00938, Migut.F00965, Migut.F00990, Migut.F01007, Migut.F01034, Migut.F01080, Migut.F01084, Migut.F01098, Migut.F01103, Migut.F01120, Migut.F01132, Migut.F01145, Migut.F01183, Migut.F01207, Migut.F01220, Migut.F01303, Migut.F01357,
Migut.F01359, Migut.F01360, Migut.F01361, Migut.F01362, Migut.F01437, Migut.F01443, Migut.F01460, Migut.F01474, Migut.F01477, Migut.F01509, Migut.F01514, Migut.F01528, Migut.F01584, Migut.F01605, Migut.F01614, Migut.F01620, Migut.F01657, Migut.F01667, Migut.F01721, Migut.F01754, Migut.F01767, Migut.F01802, Migut.F01818, Migut.F01845, Migut.F01849,
Migut.F01864, Migut.F01868, Migut.F01871, Migut.F01874, Migut.F01935, Migut.F01942, Migut.F01967, Migut.F01968, Migut.F01982, Migut.F02024, Migut.F02037, Migut.F02070, Migut.F02073, Migut.F02077, Migut.F02121, Migut.G00004, Migut.G00014, Migut.G00098, Migut.G00125, Migut.G00148, Migut.G00149, Migut.G00162, Migut.G00166, Migut.G00168, Migut.G00194,
Migut.G00245, Migut.G00269, Migut.G00279, Migut.G00383, Migut.G00396, Migut.G00422, Migut.G00439, Migut.G00474, Migut.G00475, Migut.G00520, Migut.G00523, Migut.G00572, Migut.G00575, Migut.G00605, Migut.G00692, Migut.G00719, Migut.G00720, Migut.G00744, Migut.G00754, Migut.G00780, Migut.G00784, Migut.G00786, Migut.G00797, Migut.G00824, Migut.G00922,
Migut.G00972, Migut.G01037, Migut.G01052, Migut.G01074, Migut.G01098, Migut.G01169, Migut.G01189, Migut.G01216, Migut.G01286, Migut.G01310, Migut.G01311, Migut.H00069, Migut.H00109, Migut.H00126, Migut.H00140, Migut.H00163, Migut.H00171, Migut.H00200, Migut.H00210, Migut.H00249, Migut.H00255, Migut.H00266, Migut.H00267, Migut.H00340, Migut.H00426,
Migut.H00495, Migut.H00503, Migut.H00509, Migut.H00519, Migut.H00522, Migut.H00542, Migut.H00543, Migut.H00590, Migut.H00641, Migut.H00649, Migut.H00650, Migut.H00654, Migut.H00694, Migut.H00706, Migut.H00735, Migut.H00738, Migut.H00751, Migut.H00787, Migut.H00796, Migut.H00807, Migut.H00821, Migut.H00833, Migut.H00836, Migut.H00887, Migut.H00926,
Migut.H00930, Migut.H00931, Migut.H00987, Migut.H01020, Migut.H01045, Migut.H01067, Migut.H01087, Migut.H01092, Migut.H01104, Migut.H01107, Migut.H01114, Migut.H01147, Migut.H01149, Migut.H01153, Migut.H01199, Migut.H01201, Migut.H01205, Migut.H01227, Migut.H01286, Migut.H01353, Migut.H01356, Migut.H01367, Migut.H01409, Migut.H01457, Migut.H01538,
Migut.H01551, Migut.H01668, Migut.H01685, Migut.H01701, Migut.H01711, Migut.H01717, Migut.H01750, Migut.H01773, Migut.H01779, Migut.H01815, Migut.H01859, Migut.H01894, Migut.H01907, Migut.H01916, Migut.H01928, Migut.H01952, Migut.H01956, Migut.H02019, Migut.H02027, Migut.H02100, Migut.H02111, Migut.H02129, Migut.H02159, Migut.H02182, Migut.H02271,
Migut.H02275, Migut.H02277, Migut.H02323, Migut.H02334, Migut.H02373, Migut.H02398, Migut.H02415, Migut.H02430, Migut.H02439, Migut.H02458, Migut.H02491, Migut.H02527, Migut.H02559, Migut.I00012, Migut.I00024, Migut.I00055, Migut.I00121, Migut.I00137, Migut.I00144, Migut.I00186, Migut.I00190, Migut.I00193, Migut.I00231, Migut.I00264, Migut.I00300,
Migut.I00327, Migut.I00344, Migut.I00399, Migut.I00418, Migut.I00441, Migut.I00479, Migut.I00566, Migut.I00568, Migut.I00595, Migut.I00596, Migut.I00613, Migut.I00672, Migut.I00690, Migut.I00734, Migut.I00777, Migut.I00788, Migut.I00799, Migut.I00809, Migut.I00820, Migut.I00836, Migut.I00838, Migut.I00843, Migut.I00860, Migut.I00871, Migut.I00882,
Migut.I00894, Migut.I00911, Migut.I00944, Migut.I00956, Migut.I00973, Migut.I00977, Migut.I01080, Migut.I01095, Migut.I01105, Migut.I01126, Migut.I01130, Migut.I01137, Migut.J00001, Migut.J00016, Migut.J00018, Migut.J00084, Migut.J00102, Migut.J00125, Migut.J00126, Migut.J00140, Migut.J00218, Migut.J00226, Migut.J00298, Migut.J00300, Migut.J00325,
Migut.J00367, Migut.J00368, Migut.J00425, Migut.J00448, Migut.J00466, Migut.J00469, Migut.J00494, Migut.J00501, Migut.J00502, Migut.J00540, Migut.J00575, Migut.J00619, Migut.J00628, Migut.J00632, Migut.J00744, Migut.J00758, Migut.J00772, Migut.J00802, Migut.J00803, Migut.J00825, Migut.J00827, Migut.J00845, Migut.J00867, Migut.J00885, Migut.J00890,
Migut.J00898, Migut.J00902, Migut.J00913, Migut.J00919, Migut.J00929, Migut.J00953, Migut.J01029, Migut.J01039, Migut.J01090, Migut.J01173, Migut.J01192, Migut.J01193, Migut.J01209, Migut.J01247, Migut.J01262, Migut.J01263, Migut.J01283, Migut.J01293, Migut.J01294, Migut.J01312, Migut.J01330, Migut.J01334, Migut.J01418, Migut.J01446, Migut.J01454,
Migut.J01471, Migut.J01489, Migut.J01500, Migut.J01520, Migut.J01526, Migut.J01550, Migut.J01572, Migut.J01573, Migut.J01574, Migut.J01616, Migut.J01621, Migut.J01663, Migut.J01689, Migut.J01736, Migut.J01753, Migut.J01853, Migut.J01862, Migut.J01863, Migut.K00004, Migut.K00013, Migut.K00014, Migut.K00029, Migut.K00053, Migut.K00054, Migut.K00085,
Migut.K00093, Migut.K00133, Migut.K00134, Migut.K00139, Migut.K00151, Migut.K00180, Migut.K00181, Migut.K00223, Migut.K00284, Migut.K00301, Migut.K00340, Migut.K00364, Migut.K00427, Migut.K00445, Migut.K00485, Migut.K00510, Migut.K00511, Migut.K00557, Migut.K00606, Migut.K00623, Migut.K00627, Migut.K00705, Migut.K00710, Migut.K00729, Migut.K00732,
Migut.K00733, Migut.K00739, Migut.K00746, Migut.K00771, Migut.K00780, Migut.K00785, Migut.K00800, Migut.K00817, Migut.K00822, Migut.K00883, Migut.K00891, Migut.K00949, Migut.K01055, Migut.K01056, Migut.K01135, Migut.K01148, Migut.K01156, Migut.K01163, Migut.K01173, Migut.K01188, Migut.K01191, Migut.K01243, Migut.K01273, Migut.K01300, Migut.K01305,
Migut.K01320, Migut.K01403, Migut.K01406, Migut.K01454, Migut.K01485, Migut.L00060, Migut.L00141, Migut.L00162, Migut.L00169, Migut.L00205, Migut.L00206, Migut.L00217, Migut.L00248, Migut.L00276, Migut.L00325, Migut.L00327, Migut.L00336, Migut.L00351, Migut.L00355, Migut.L00389, Migut.L00403, Migut.L00438, Migut.L00486, Migut.L00545, Migut.L00566,
Migut.L00595, Migut.L00609, Migut.L00653, Migut.L00662, Migut.L00698, Migut.L00699, Migut.L00732, Migut.L00739, Migut.L00799, Migut.L00843, Migut.L00847, Migut.L00860, Migut.L00945, Migut.L00948, Migut.L00957, Migut.L00969, Migut.L00974, Migut.L01059, Migut.L01075, Migut.L01128, Migut.L01141, Migut.L01159, Migut.L01175, Migut.L01190, Migut.L01193,
Migut.L01220, Migut.L01245, Migut.L01252, Migut.L01369, Migut.L01394, Migut.L01407, Migut.L01429, Migut.L01464, Migut.L01489, Migut.L01493, Migut.L01531, Migut.L01547, Migut.L01549, Migut.L01580, Migut.L01689, Migut.L01772, Migut.L01782, Migut.L01832, Migut.L01836, Migut.L01843, Migut.L01853, Migut.L01856, Migut.L01857, Migut.L01876, Migut.L01914,
Migut.L01923, Migut.L01931, Migut.L01942, Migut.L01952, Migut.L01970, Migut.L01999, Migut.L02019, Migut.L02039, Migut.L02044, Migut.M00008, Migut.M00037, Migut.M00064, Migut.M00140, Migut.M00182, Migut.M00215, Migut.M00265, Migut.M00284, Migut.M00286, Migut.M00291, Migut.M00293, Migut.M00302, Migut.M00315, Migut.M00322, Migut.M00375, Migut.M00384,
Migut.M00387, Migut.M00388, Migut.M00398, Migut.M00427, Migut.M00435, Migut.M00439, Migut.M00460, Migut.M00482, Migut.M00486, Migut.M00491, Migut.M00505, Migut.M00516, Migut.M00567, Migut.M00628, Migut.M00725, Migut.M00727, Migut.M00771, Migut.M00808, Migut.M00813, Migut.M00866, Migut.M00879, Migut.M00919, Migut.M00920, Migut.M00927, Migut.M00935,
Migut.M00948, Migut.M00961, Migut.M00973, Migut.M00987, Migut.M01024, Migut.M01041, Migut.M01048, Migut.M01070, Migut.M01086, Migut.M01087, Migut.M01093, Migut.M01107, Migut.M01111, Migut.M01134, Migut.M01138, Migut.M01223, Migut.M01235, Migut.M01300, Migut.M01361, Migut.M01375, Migut.M01376, Migut.M01412, Migut.M01415, Migut.M01469, Migut.M01474,
Migut.M01485, Migut.M01520, Migut.M01524, Migut.M01542, Migut.M01558, Migut.M01584, Migut.M01592, Migut.M01777, Migut.M01792, Migut.M01795, Migut.M01820, Migut.M01849, Migut.M01864, Migut.M01869, Migut.M01873, Migut.M01920, Migut.M01952, Migut.M01969, Migut.M01977, Migut.M02014, Migut.M02015, Migut.M02034, Migut.M02036, Migut.N00011, Migut.N00018,
Migut.N00022, Migut.N00079, Migut.N00086, Migut.N00087, Migut.N00140, Migut.N00141, Migut.N00180, Migut.N00193, Migut.N00207, Migut.N00236, Migut.N00279, Migut.N00329, Migut.N00365, Migut.N00389, Migut.N00390, Migut.N00391, Migut.N00396, Migut.N00399, Migut.N00400, Migut.N00422, Migut.N00425, Migut.N00434, Migut.N00436, Migut.N00492, Migut.N00493,
Migut.N00544, Migut.N00564, Migut.N00565, Migut.N00568, Migut.N00625, Migut.N00627, Migut.N00637, Migut.N00646, Migut.N00677, Migut.N00689, Migut.N00718, Migut.N00757, Migut.N00760, Migut.N00767, Migut.N00813, Migut.N00889, Migut.N00904, Migut.N00916, Migut.N00920, Migut.N00940, Migut.N00943, Migut.N01002, Migut.N01003, Migut.N01006, Migut.N01046,
Migut.N01049, Migut.N01086, Migut.N01091, Migut.N01115, Migut.N01178, Migut.N01189, Migut.N01197, Migut.N01258, Migut.N01268, Migut.N01290, Migut.N01305, Migut.N01307, Migut.N01332, Migut.N01372, Migut.N01391, Migut.N01399, Migut.N01409, Migut.N01474, Migut.N01477, Migut.N01486, Migut.N01519, Migut.N01525, Migut.N01528, Migut.N01541, Migut.N01562,
Migut.N01574, Migut.N01576, Migut.N01586, Migut.N01613, Migut.N01621, Migut.N01701, Migut.N01718, Migut.N01806, Migut.N01841, Migut.N01848, Migut.N01854, Migut.N01858, Migut.N01873, Migut.N01889, Migut.N01890, Migut.N01919, Migut.N01936, Migut.N01957, Migut.N01994, Migut.N02062, Migut.N02131, Migut.N02133, Migut.N02139, Migut.N02157, Migut.N02161,
Migut.N02225, Migut.N02226, Migut.N02264, Migut.N02297, Migut.N02304, Migut.N02341, Migut.N02356, Migut.N02381, Migut.N02404, Migut.N02423, Migut.N02424, Migut.N02426, Migut.N02471, Migut.N02492, Migut.N02507, Migut.N02561, Migut.N02576, Migut.N02581, Migut.N02609, Migut.N02636, Migut.N02662, Migut.N02679, Migut.N02711, Migut.N02712, Migut.N02768,
Migut.N02780, Migut.N02805, Migut.N02847, Migut.N02948, Migut.N02966, Migut.N03033, Migut.N03034, Migut.N03036, Migut.N03068, Migut.N03139, Migut.N03140, Migut.N03154, Migut.N03191, Migut.N03214, Migut.N03228, Migut.N03265, Migut.N03272, Migut.N03316, Migut.N03326, Migut.N03339, Migut.O00036, Migut.O00075, Migut.O00077, Migut.O00102, Migut.O00103,
Migut.O00117, Migut.O00120, Migut.O00251, Migut.O00289, Migut.O00294, Migut.O00315, Migut.O00328, Migut.O00385, Migut.O00390, Migut.O00393, Migut.O00398, Migut.O00400, Migut.O00414, Migut.O00423, Migut.O00425, Migut.O00492, Migut.O00499, Migut.O00520, Migut.O00541, Migut.O00553, Migut.O00579, Migut.O00614, Migut.O00640, Migut.O00696, Migut.O00700,
Migut.O00711, Migut.O00735, Migut.O00742, Migut.O00758, Migut.O00775, Migut.O00839, Migut.O00846, Migut.O00853, Migut.O00895, Migut.O00907, Migut.O00921, Migut.O00923, Migut.O00927
